L-tryptophan biosynthesis in Streptosporangium canum

Class: Amino-acid biosynthesis. Proteins placed by automatic annotation (unreviewed entries).

Sub-pathway: L-tryptophan from chorismate
Step 1 of 5: anthranilate synthase (EC 4.1.3.27). Genes: SAMN05216275_13420 (A0A1I4C2E1)
  chorismate + L-glutamine = anthranilate + pyruvate + L-glutamate + H(+) [RHEA:21732]
Step 2 of 5: anthranilate phosphoribosyltransferase (EC 2.4.2.18). Genes: trpD (SAMN05216275_107161, A0A1I3PQ01)
  N-(5-phospho-beta-D-ribosyl)anthranilate + diphosphate = 5-phospho-alpha-D-ribose 1-diphosphate + anthranilate [RHEA:11768]
Step 3 of 5: phosphoribosylanthranilate isomerase (EC 5.3.1.24). Genes: trpF (SAMN05216275_104152, A0A1I3JW06)
  N-(5-phospho-beta-D-ribosyl)anthranilate = 1-(2-carboxyphenylamino)-1-deoxy-D-ribulose 5-phosphate [RHEA:21540]
Step 4 of 5: indole-3-glycerol-phosphate synthase (EC 4.1.1.48). Genes: trpC (SAMN05216275_106220, A0A1I3NGK2)
  1-(2-carboxyphenylamino)-1-deoxy-D-ribulose 5-phosphate + H(+) = (1S,2R)-1-C-(indol-3-yl)glycerol 3-phosphate + CO2 + H2O [RHEA:23476]
Step 5 of 5: tryptophan synthase (EC 4.2.1.20). Genes: trpA (SAMN05216275_106218, A0A1I3NGP1), trpB (SAMN05216275_106219, A0A1I3NH05)
  (1S,2R)-1-C-(indol-3-yl)glycerol 3-phosphate + L-serine = D-glyceraldehyde 3-phosphate + L-tryptophan + H2O [RHEA:10532]
